Selenocysteinyl-tRNA(Sec) biosynthesis in Methylophaga thiooxydans DMS010

Class: Aminoacyl-tRNA biosynthesis. Proteins placed by automatic annotation (unreviewed entries).

Sub-pathway: L-seryl-tRNA(Sec) from L-serine and tRNA(Sec)
Step 1 of 1: serine--tRNA ligase (EC 6.1.1.11). Genes: serS (MDMS009_1620, C0N5Q4)
  tRNA(Sec) + L-serine + ATP = L-seryl-tRNA(Sec) + AMP + diphosphate + H(+) [RHEA:42580]
  tRNA(Ser) + L-serine + ATP = L-seryl-tRNA(Ser) + AMP + diphosphate + H(+) [RHEA:12292]
